Pathway: Styrene degradation - Massilia violaceinigra
KEGG pathway mass00643
Organism: Massilia violaceinigra (Prokaryotes > Bacteria > Betaproteobacteria > Massilia)
Genes are placed on KEGG's reference pathway by orthology. The organism may not use every step.
Only part of this genome's gene assignments is listed here.
Class: Metabolism > Xenobiotics biodegradation and metabolism

Reactions:
- 4-Maleylacetoacetate <=> 4-Fumarylacetoacetate (R03181, EC 5.2.1.2). Catalysed by maleylacetoacetate isomerase: maiA (CR152_17375).
- 4-Fumarylacetoacetate => Fumarate + Acetoacetate. Acetoacetate + Fumarate <=> 4-Fumarylacetoacetate + H2O (R01364, EC 3.7.1.2). Catalysed by fumarylacetoacetate (FAA) hydrolase: CR152_14535.
